Pathway: Sulfur metabolism - Actinoallomurus sp. NBC_01490
KEGG pathway actq00920
Organism: Actinoallomurus sp. NBC_01490 (Prokaryotes > Bacteria > Actinomycetota > Actinoallomurus)
Projected from a reference pathway through KEGG orthologs, so not all of it need apply to this organism.
Class: Metabolism > Energy metabolism

Assimilatory sulfate reduction, sulfate => H2S (module M00176, partly present)
1) Sulfate <=> Adenylyl sulfate. ATP + Sulfate <=> Diphosphate + Adenylyl sulfate (R00529, EC 2.7.7.4). Catalysed by sulfate adenylyltransferase subunit 1: OG417_40300, OG417_43985; sulfate adenylyltransferase subunit 2: cysD (OG417_40305), cysD (OG417_43990); sulfate adenylyltransferase: cysC (OG417_43870).
2) Adenylyl sulfate => 3'-Phosphoadenylyl sulfate. Reaction R00509. No gene is listed for this step.
3) 3'-Phosphoadenylyl sulfate => Sulfite. Thioredoxin + 3'-Phosphoadenylyl sulfate <=> Thioredoxin disulfide + Sulfite + Adenosine 3',5'-bisphosphate (R02021, EC 1.8.4.8). Catalysed by phosphoadenosine phosphosulfate reductase: OG417_37920.
4) Sulfite <=> Hydrogen sulfide. Hydrogen sulfide + 3 NADP+ + 3 H2O <=> Sulfite + 3 NADPH + 3 H+ (R00858, EC 1.8.1.2). Catalysed by sulfite reductase (NADPH) flavoprotein alpha-component: OG417_29130. Alternatively: Hydrogen sulfide + 6 Oxidized ferredoxin + 3 H2O <=> Sulfite + 6 Reduced ferredoxin + 6 H+ (R00859, EC 1.8.7.1). Catalysed by sulfite reductase (ferredoxin): OG417_37910.

Further reactions
* 3'-Phosphoadenylyl sulfate => Adenylyl sulfate. 3'-Phosphoadenylyl sulfate + H2O <=> Adenylyl sulfate + Orthophosphate (R00508, EC 3.1.3.7). Catalysed by 3'(2'), 5'-bisphosphate nucleotidase: OG417_43995; bifunctional oligoribonuclease and PAP phosphatase NrnA: OG417_17575.
* Sulfite => Sulfate. Sulfite + Oxygen + H2O <=> Sulfate + Hydrogen peroxide (R00533, EC 1.8.3.1). Catalysed by sulfite oxidase: OG417_47370.
* O-Succinyl-L-homoserine + Hydrogen sulfide => Succinate + L-Homocysteine. O-Succinyl-L-homoserine + Hydrogen sulfide <=> L-Homocysteine + Succinate (R01288, EC 2.5.1.48). Catalysed by cystathionine gamma-synthase: OG417_43735.
* Methanethiol => Hydrogen sulfide. Methanethiol + Oxygen + H2O <=> Hydrogen sulfide + Formaldehyde + Hydrogen peroxide (R01851, EC 1.8.3.4). Catalysed by methanethiol oxidase: OG417_36820.
* Thiosulfate => Sulfite. Thiosulfate + Cyanide ion <=> Sulfite + Thiocyanate (R01931, EC 2.8.1.1). Catalysed by thiosulfate/3-mercaptopyruvate sulfurtransferase: OG417_40805, OG417_47085.
* L-Homoserine => O-Succinyl-L-homoserine. Succinyl-CoA + L-Homoserine <=> CoA + O-Succinyl-L-homoserine (R01777, EC 2.3.1.46). Catalysed by homoserine O-acetyltransferase/O-succinyltransferase: OG417_31000.
* Alkanesulfonate => Sulfite. Alkanesulfonate + Reduced FMN + Oxygen <=> Aldehyde + FMN + Sulfite + H2O (R07210, EC 1.14.14.5). Catalysed by FMN reductase: OG417_04185, OG417_10195, OG417_29360, ssuE (OG417_33055); alkanesulfonate monooxygenase: OG417_04245, OG417_10200, OG417_33070, OG417_33075.
* Methanesulfonic acid => Sulfite. Methanesulfonic acid + Reduced FMN + Oxygen <=> FMN + Sulfite + H2O + Formaldehyde (R10206, EC 1.14.14.34, 1.14.14.5). Catalysed by FMN reductase: OG417_04185, OG417_10195, OG417_29360, ssuE; alkanesulfonate monooxygenase: OG417_04245, OG417_10200, OG417_33070, OG417_33075.

Other genes on the map
* OG417_10205: ABC transporter substrate-binding protein [K15553]
* OG417_23530: ABC transporter substrate-binding protein [K15553]
* OG417_37270: ABC transporter substrate-binding protein [K15553]
* OG417_43820: ABC transporter substrate-binding protein [K15553]
* OG417_52960: aliphatic sulfonate ABC transporter substrate-binding protein [K15553]
* OG417_10215: ABC transporter permease [K15554]
* OG417_23535: ABC transporter permease [K15554]
* OG417_43830: ABC transporter permease [K15554]
* OG417_52950: ABC transporter permease [K15554]
* OG417_10210: ABC transporter ATP-binding protein [K15555; EC 7.6.2.14]
* OG417_12365: ABC transporter ATP-binding protein [K15555; EC 7.6.2.14]
* OG417_23540: ABC transporter ATP-binding protein [K15555; EC 7.6.2.14]
* OG417_37260: ATP-binding cassette domain-containing protein [K15555; EC 7.6.2.14]
* OG417_43825: ABC transporter ATP-binding protein [K15555; EC 7.6.2.14]
* OG417_52955: ABC transporter ATP-binding protein [K15555; EC 7.6.2.14]
